Arginine and proline metabolism - Leisingera aquaemixtae
KEGG pathway laqu00330
Organism: Leisingera aquaemixtae (Prokaryotes > Bacteria > Alphaproteobacteria > Leisingera)
Projected from a reference pathway through KEGG orthologs, so not all of it need apply to this organism.
Class: Metabolism > Amino acid metabolism

Proline biosynthesis, glutamate => proline (module M00015, complete in this genome):
Step 1: L-Glutamate => L-Glutamyl 5-phosphate. ATP + L-Glutamate <=> ADP + L-Glutamyl 5-phosphate (R00239, EC 2.7.2.11). Catalysed by glutamate 5-kinase: R2C4_08885.
Step 2: L-Glutamyl 5-phosphate => L-Glutamate 5-semialdehyde. L-Glutamate 5-semialdehyde + Orthophosphate + NADP+ <=> L-Glutamyl 5-phosphate + NADPH + H+ (R03313, EC 1.2.1.41). Catalysed by glutamate-5-semialdehyde dehydrogenase: R2C4_08890.
Step 3: L-Glutamate 5-semialdehyde <=> (S)-1-Pyrroline-5-carboxylate. L-Glutamate 5-semialdehyde <=> (S)-1-Pyrroline-5-carboxylate + H2O (R03314). Non-enzymatic.
Step 4: (S)-1-Pyrroline-5-carboxylate <=> L-Proline. L-Proline + NADP+ <=> (S)-1-Pyrroline-5-carboxylate + NADPH + H+ (R01251, EC 1.5.1.2). Catalysed by pyrroline-5-carboxylate reductase: R2C4_12405, R2C4_16740.

Polyamine biosynthesis, arginine => ornithine => putrescine (module M00134, complete in this genome):
Step 1: L-Arginine => L-Ornithine. L-Arginine + H2O <=> L-Ornithine + Urea (R00551, EC 3.5.3.1). Catalysed by arginase: rocF (R2C4_08720).
Step 2: L-Ornithine => Putrescine. L-Ornithine <=> Putrescine + CO2 (R00670, EC 4.1.1.17). Catalysed by ornithine decarboxylase: R2C4_10780, R2C4_13570.

Proline degradation, proline => glutamate (module M00970, complete in this genome):
Step 1: L-Proline => (S)-1-Pyrroline-5-carboxylate. L-Proline + Quinone <=> (S)-1-Pyrroline-5-carboxylate + Hydroquinone (R01253, EC 1.5.5.2). Catalysed by RHH-type transcriptional regulator, proline utilization regulon repressor / proline dehydrogenase / delta 1-pyrroline-5-carboxylate dehydrogenase: putA (R2C4_10725).
Step 2: (S)-1-Pyrroline-5-carboxylate <=> L-Glutamate 5-semialdehyde. L-Glutamate 5-semialdehyde <=> (S)-1-Pyrroline-5-carboxylate + H2O (R03314). Non-enzymatic.
Step 3: L-Glutamate 5-semialdehyde => L-Glutamate. L-Glutamate 5-semialdehyde + NADP+ + H2O <=> L-Glutamate + NADPH + H+ (R13148, EC 1.2.1.88). Catalysed by RHH-type transcriptional regulator, proline utilization regulon repressor / proline dehydrogenase / delta 1-pyrroline-5-carboxylate dehydrogenase: putA.

Polyamine biosynthesis, arginine => agmatine => putrescine => spermidine (module M00133, partly present):
Step 1: L-Arginine => Agmatine. Reaction R00566. No gene is listed for this step.
Step 2: Agmatine => Putrescine. Agmatine + H2O <=> Putrescine + Urea (R01157, EC 3.5.3.11). Catalysed by agmatinase: speB (R2C4_07265), speB (R2C4_00425), speB (R2C4_00800).
Step 3: New starting compound: S-Adenosyl-L-methionine => S-Adenosylmethioninamine. S-Adenosyl-L-methionine + H+ <=> S-Adenosylmethioninamine + CO2 (R00178, EC 4.1.1.50). Catalysed by S-adenosylmethionine decarboxylase: speD (R2C4_07920).
Step 4: S-Adenosylmethioninamine + Putrescine => Spermidine. S-Adenosylmethioninamine + Putrescine <=> 5'-Methylthioadenosine + Spermidine (R01920, EC 2.5.1.16). Catalysed by spermidine synthase: speE (R2C4_07915).

GABA biosynthesis, prokaryotes, putrescine => GABA (module M00136, partly present):
Step 1: Putrescine => gamma-L-Glutamylputrescine. Reaction R07414. No gene is listed for this step.
Step 2: gamma-L-Glutamylputrescine => gamma-Glutamyl-gamma-aminobutyraldehyde. gamma-L-Glutamylputrescine + H2O + Oxygen <=> gamma-Glutamyl-gamma-aminobutyraldehyde + Ammonia + Hydrogen peroxide (R07415, EC 1.4.3.-). Catalysed by gamma-glutamylputrescine oxidase: R2C4_10850.
Step 3: gamma-Glutamyl-gamma-aminobutyraldehyde => 4-(L-gamma-Glutamylamino)butanoate. gamma-Glutamyl-gamma-aminobutyraldehyde + NAD+ + H2O <=> 4-(L-gamma-Glutamylamino)butanoate + NADH + H+ (R07417, EC 1.2.1.99). Catalysed by 4-(gamma-glutamylamino)butanal dehydrogenase: R2C4_13335. Alternatively: gamma-Glutamyl-gamma-aminobutyraldehyde + NADP+ + H2O <=> 4-(L-gamma-Glutamylamino)butanoate + NADPH + H+ (R07418, EC 1.2.1.99). Catalysed by 4-(gamma-glutamylamino)butanal dehydrogenase: R2C4_13335.
Step 4: 4-(L-gamma-Glutamylamino)butanoate => 4-Aminobutanoate. Reaction R07419. No gene is listed for this step.

Further reactions:
N4-Acetylaminobutanal => 4-Acetamidobutanoate. N4-Acetylaminobutanal + NAD+ + H2O <=> 4-Acetamidobutanoate + NADH + H+ (R05050, EC 1.2.1.3). Catalysed by aldehyde dehydrogenase (NAD+): R2C4_17110, R2C4_17155, R2C4_00105, R2C4_00210, R2C4_19180.
(S)-1-Pyrroline-5-carboxylate <=> L-Proline. L-Proline + NAD+ <=> (S)-1-Pyrroline-5-carboxylate + NADH + H+ (R01248, EC 1.5.1.2). Catalysed by pyrroline-5-carboxylate reductase: R2C4_12405, R2C4_16740.
4-Guanidinobutanamide => 4-Guanidinobutanoate. 4-Guanidinobutanamide + H2O <=> 4-Guanidinobutanoate + Ammonia (R03180, EC 3.5.1.4). Catalysed by amidase: R2C4_10620.
4-Guanidinobutanoate <=> 4-Aminobutanoate. 4-Guanidinobutanoate + H2O <=> 4-Aminobutanoate + Urea (R01990, EC 3.5.3.7). Catalysed by guanidinobutyrase: speB (R2C4_07270).
Octopine => L-Arginine. Octopine + H2O + Acceptor <=> L-Arginine + Pyruvate + Reduced acceptor (R12707). Catalysed by octopine oxidase subunit A: R2C4_00020.
L-Arginine => 5-Guanidino-2-oxopentanoate. L-Arginine + Pyruvate <=> 5-Guanidino-2-oxopentanoate + L-Alanine (R08197, EC 2.6.1.84). Catalysed by arginine:pyruvate transaminase: R2C4_03470.
Agmatine => N-Carbamoylputrescine. Agmatine + H2O <=> N-Carbamoylputrescine + Ammonia (R01416, EC 3.5.3.12). Catalysed by agmatine deiminase: R2C4_16825, R2C4_16830, R2C4_16865.
N-Carbamoylputrescine => Putrescine. N-Carbamoylputrescine + H2O <=> Putrescine + CO2 + Ammonia (R01152, EC 3.5.1.53). Catalysed by N-carbamoylputrescine amidase: aguB (R2C4_16875).
4-Aminobutyraldehyde => 4-Aminobutanoate. 4-Aminobutyraldehyde + NADP+ + H2O <=> 4-Aminobutanoate + NADPH + H+ (R01986, EC 1.2.1.3). Catalysed by aldehyde dehydrogenase (NAD+): R2C4_17110, R2C4_17155, R2C4_00105, R2C4_00210, R2C4_19180.
4-Aminobutyraldehyde => 4-Aminobutanoate. 4-Aminobutyraldehyde + NAD+ + H2O <=> 4-Aminobutanoate + NADH + H+ (R02549, EC 1.2.1.3). Catalysed by aldehyde dehydrogenase (NAD+): R2C4_17110, R2C4_17155, R2C4_00105, R2C4_00210, R2C4_19180.
Putrescine => 4-Aminobutyraldehyde. Putrescine + Pyruvate <=> 4-Aminobutyraldehyde + L-Alanine (R08714, EC 2.6.1.113). Catalysed by putrescine---pyruvate transaminase: R2C4_17490, R2C4_16880.
Creatine => Urea + Sarcosine. Creatine + H2O <=> Sarcosine + Urea (R01566, EC 3.5.3.3). Catalysed by creatinase: R2C4_15410.
Creatinine => N-Methylhydantoin. Creatinine + H2O <=> N-Methylhydantoin + Ammonia (R02922, EC 3.5.4.21). Catalysed by cytosine/creatinine deaminase: R2C4_11050.
L-Glutamate 5-semialdehyde => L-Glutamate. L-Glutamate 5-semialdehyde + NAD+ + H2O <=> L-Glutamate + NADH + H+ (R00245, EC 1.2.1.88). Catalysed by RHH-type transcriptional regulator, proline utilization regulon repressor / proline dehydrogenase / delta 1-pyrroline-5-carboxylate dehydrogenase: putA.
(S)-1-Pyrroline-5-carboxylate => L-Glutamate. (S)-1-Pyrroline-5-carboxylate + NAD+ + 2 H2O <=> L-Glutamate + NADH + H+ (R00707, EC 1.2.1.88). Catalysed by RHH-type transcriptional regulator, proline utilization regulon repressor / proline dehydrogenase / delta 1-pyrroline-5-carboxylate dehydrogenase: putA.
L-1-Pyrroline-3-hydroxy-5-carboxylate => Hydroxyproline. Hydroxyproline + NAD+ <=> L-1-Pyrroline-3-hydroxy-5-carboxylate + NADH + H+ (R03291, EC 1.5.1.2). Catalysed by pyrroline-5-carboxylate reductase: R2C4_12405, R2C4_16740.
L-1-Pyrroline-3-hydroxy-5-carboxylate => Hydroxyproline. Hydroxyproline + NADP+ <=> L-1-Pyrroline-3-hydroxy-5-carboxylate + NADPH + H+ (R03293, EC 1.5.1.2). Catalysed by pyrroline-5-carboxylate reductase: R2C4_12405, R2C4_16740.
L-4-Hydroxyglutamate semialdehyde => L-erythro-4-Hydroxyglutamate. L-erythro-4-Hydroxyglutamate + NADH + H+ <=> L-4-Hydroxyglutamate semialdehyde + NAD+ + H2O (R05051, EC 1.2.1.88). Catalysed by RHH-type transcriptional regulator, proline utilization regulon repressor / proline dehydrogenase / delta 1-pyrroline-5-carboxylate dehydrogenase: putA.
L-erythro-4-Hydroxyglutamate => (4R)-4-Hydroxy-2-oxoglutarate. L-erythro-4-Hydroxyglutamate + 2-Oxoglutarate <=> (4R)-4-Hydroxy-2-oxoglutarate + L-Glutamate (R05052, EC 2.6.1.1). Catalysed by aspartate aminotransferase: R2C4_11025, R2C4_20810; aspartate aminotransferase: R2C4_15280.
L-erythro-4-Hydroxyglutamate => (4R)-4-Hydroxy-2-oxoglutarate. D-Aspartate + (4R)-4-Hydroxy-2-oxoglutarate <=> Oxaloacetate + L-erythro-4-Hydroxyglutamate (R05053, EC 2.6.1.21). Catalysed by D-alanine transaminase: R2C4_14550.
L-1-Pyrroline-3-hydroxy-5-carboxylate => L-erythro-4-Hydroxyglutamate. L-1-Pyrroline-3-hydroxy-5-carboxylate + NAD+ + 2 H2O <=> L-erythro-4-Hydroxyglutamate + NADH + H+ (R04444, EC 1.2.1.88). Catalysed by RHH-type transcriptional regulator, proline utilization regulon repressor / proline dehydrogenase / delta 1-pyrroline-5-carboxylate dehydrogenase: putA.
L-1-Pyrroline-3-hydroxy-5-carboxylate => L-erythro-4-Hydroxyglutamate. L-1-Pyrroline-3-hydroxy-5-carboxylate + NADP+ + 2 H2O <=> L-erythro-4-Hydroxyglutamate + NADPH + H+ (R04445, EC 1.2.1.88). Catalysed by RHH-type transcriptional regulator, proline utilization regulon repressor / proline dehydrogenase / delta 1-pyrroline-5-carboxylate dehydrogenase: putA.
L-Proline <=> D-Proline (R01255, EC 5.1.1.4). Catalysed by proline racemase: R2C4_05270.
L-Ornithine <=> L-Proline. L-Ornithine <=> L-Proline + Ammonia (R00671, EC 4.3.1.12). Catalysed by ornithine cyclodeaminase: R2C4_08710.
Peptide => L-Proline. Peptide + H2O <=> L-Proline + Peptide (R00135, EC 3.4.11.5). Catalysed by proline iminopeptidase: pip (R2C4_17885).
cis-3-Hydroxy-L-proline => 1-Pyrroline-2-carboxylate. cis-3-Hydroxy-L-proline <=> 1-Pyrroline-2-carboxylate + H2O (R11625, EC 4.2.1.171). Catalysed by cis-L-3-hydroxyproline dehydratase: R2C4_00195.

Modules complete in this genome:
Polyamine biosynthesis, arginine => ornithine => putrescine (M00134)
Proline biosynthesis, glutamate => proline (M00015)
Proline degradation, proline => glutamate (M00970)
